Organism: Nereida ignava. Proteins placed by automatic annotation (unreviewed entries).

Sub-pathway: GMP from XMP (L-Gln route)
Step 1 of 1: GMP synthase (glutamine-hydrolyzing) (EC 6.3.5.2). Genes: guaA_1 (NIG5292_00303, A0A0U1NHR1)
  XMP + L-glutamine + ATP + H2O = GMP + L-glutamate + AMP + diphosphate + 2 H(+) [RHEA:11680]

Pathway: GMP biosynthesis (purine metabolism) in Nereida ignava.
